Target: Znf768
Organism: Mus musculus (translated from human by orthology)
Evidence: text mining, prediction, high-throughput screens or automatic expansion of pathway diagrams; not curated as such by hand
Identifier: Q8R0T2
Protein name: Zinc finger protein 768

Text-mined or predicted regulation:
- Transcription factors without a cited paper, each regulates transcription of Znf768: E2f4 [HOCOMOCO, PAZAR, DoRothEA confidence C]; Egr1 [ENCODE-proximal, PAZAR, DoRothEA confidence D]; Esr2 [ReMap, DoRothEA confidence D]; Mitf, Znf263 [PAZAR, DoRothEA confidence D]; Sp2 [ENCODE-proximal, JASPAR, ReMap, DoRothEA confidence C]